Redox Metabolism in Kutzneria albida DSM 43870
Subsystem of EMBL GEMs Kutzneria albida DSM 43870, a genome-scale metabolic model of Kutzneria albida DSM 43870. It holds 8 reactions and 7 genes.
The model file names no subsystems; reactions are grouped by the subsystem or pathway that their identifiers have in BiGG, VMH, KEGG or MetaCyc, so a group may be only a fragment of its pathway.

- Mycothiol (reduced) + Bimane => 2 H+ + Bimane conjugated mycothiol (mtb) in the cytosol. BMNMSHS, no gene assigned.
- ATP + L-Cysteine + 1D-myo-inositol 2-deoxy-D-glucopyranoside => AMP + 2 H+ + Diphosphate + Cys-1D-myo-inositol 2-deoxy-D-glucopyranoside in the cytosol. Cys-1D-myo-inositol 2-deoxy-D-glucopyranoside synthase, encoded by WP_025356517.1.
- Nicotinamide adenine dinucleotide phosphate + 2 Mycothiol (reduced) <=> H+ + Nicotinamide adenine dinucleotide phosphate - reduced + Mycothiol (oxidized - dimer) in the cytosol. MYCTR, encoded by WP_025360467.1.
- Oxidized glutathione + 2 Mycothiol (reduced) <=> 2 Reduced glutathione + Mycothiol (oxidized - dimer) in the cytosol. MYCTR2, encoded by WP_025360467.1.
- Hydrogen peroxide + Methanol => Formaldehyde + 2 H2O in the cytosol. Peroxidase (multiple substrates) (EC 1.11.1.7), encoded by WP_025357418.1.
- Formaldehyde + H2O + Nicotinamide adenine dinucleotide => Formate + 2 H+ + Nicotinamide adenine dinucleotide - reduced in the cytosol. Aldehyde dehydrogenase  formaldehyde  NAD (EC 1.2.1.46), encoded by WP_025354300.1 or WP_025354883.1 or WP_025359295.1.
- ATP + Coenzyme A + Formate => AMP + Formyl-CoA + Diphosphate in the cytosol. FORMCOAL, no gene assigned.
- Formyl-CoA + H2O => Coenzyme A + Formate + H+ in the cytosol. Formyl coa hydrolase (EC 3.1.2.10), encoded by WP_025360223.1.